Histidine metabolism in Sphingobium yanoikuyae ATCC 51230
Subsystem of EMBL GEMs Sphingobium yanoikuyae ATCC 51230, a genome-scale metabolic model of Sphingobium yanoikuyae ATCC 51230. It holds 16 reactions and 17 genes.
The model file names no subsystems; reactions are grouped by the subsystem or pathway that their identifiers have in BiGG, VMH, KEGG or MetaCyc, so a group may be only a fragment of its pathway.

1. Allantoate amidinohydrolase  reversible, EC 3.5.3.4
   Allantoate + H2O ⇌ (-)-Ureidoglycolate + Urea  (cytosol)

2. Phosphoribosylpyrophosphate synthetase, EC 2.7.6.1
   ATP + Alpha-D-Ribose 5-phosphate ⇌ AMP + H+ + 5-Phospho-alpha-D-ribose 1-diphosphate  (cytosol)
   Genes: WP_004208899.1 or WP_004212748.1

3. ATP phosphoribosyltransferase, EC 2.4.2.17
   ATP + 5-Phospho-alpha-D-ribose 1-diphosphate → Diphosphate + 1-(5-Phosphoribosyl)-ATP  (cytosol)
   Genes: WP_004208839.1

4. Phosphoribosyl-ATP pyrophosphatase, EC 3.6.1.31
   H2O + 1-(5-Phosphoribosyl)-ATP → H+ + Diphosphate + 1-(5-Phosphoribosyl)-AMP  (cytosol)
   Genes: WP_037490531.1

5. Phosphoribosyl-AMP cyclohydrolase, EC 3.5.4.19
   H2O + 1-(5-Phosphoribosyl)-AMP → 1-(5-Phosphoribosyl)-5-[(5-phosphoribosylamino)methylideneamino]imidazole-4-carboxamide  (cytosol)
   Genes: WP_004207696.1 or WP_037490531.1

6. 1-(5-phosphoribosyl)-5-[(5-phosphoribosylamino)methylideneamino)imidazole-4-carboxamide isomerase, EC 5.3.1.16
   1-(5-Phosphoribosyl)-5-[(5-phosphoribosylamino)methylideneamino]imidazole-4-carboxamide ⇌ 5-[(5-phospho-1-deoxyribulos-1-ylamino)methylideneamino]-1-(5-phosphoribosyl)imidazole-4-carboxamide  (cytosol)
   Genes: WP_004208570.1

7. Imidazole-glycerol-3-phosphate synthase, EC 4.1.3.-
   L-Glutamine + 5-[(5-phospho-1-deoxyribulos-1-ylamino)methylideneamino]-1-(5-phosphoribosyl)imidazole-4-carboxamide → 5-Amino-1-(5-Phospho-D-ribosyl)imidazole-4-carboxamide + D-erythro-1-(Imidazol-4-yl)glycerol 3-phosphate + L-Glutamate + H+  (cytosol)
   Genes: WP_004208569.1 or WP_004208571.1 or (WP_004208569.1 and WP_004208571.1)

8. Imidazoleglycerol-phosphate dehydratase, EC 4.2.1.19
   D-erythro-1-(Imidazol-4-yl)glycerol 3-phosphate → H2O + 3-(Imidazol-4-yl)-2-oxopropyl phosphate  (cytosol)
   Genes: hisB [WP_004208567_1]

9. Histidinol-phosphate transaminase, EC 2.6.1.9
   L-Glutamate + 3-(Imidazol-4-yl)-2-oxopropyl phosphate → 2-Oxoglutarate + L-Histidinol phosphate  (cytosol)
   Genes: WP_004208116.1

10. Histidinol-phosphatase, EC 3.1.3.15
   H2O + L-Histidinol phosphate → L-Histidinol + Phosphate  (cytosol)
   Genes: hisB [WP_004208567_1] or WP_004208903.1

11. Histidinol dehydrogenase, EC 1.1.1.23
   H2O + L-Histidinol + 2 Nicotinamide adenine dinucleotide → 3 H+ + L-Histidine + 2 Nicotinamide adenine dinucleotide - reduced  (cytosol)
   Genes: WP_004208837.1

12. Histidase r, EC 4.3.1.3
   L-Histidine → Ammonium + Urocanate  (cytosol)
   Genes: WP_004212473.1

13. Urocanase, EC 4.2.1.49
   H2O + Urocanate → 4-Imidazolone-5-propanoate  (cytosol)
   Genes: WP_004212471.1

14. Imidazolonepropionase, EC 3.5.2.7
   H2O + 4-Imidazolone-5-propanoate → H+ + N-Formimidoyl-L-glutamate  (cytosol)
   Genes: WP_004212474.1

15. FORGLUIH, EC 3.5.3.13
   2 H+ + H2O + N-Formimidoyl-L-glutamate → Ammonia + N-Formyl-L-glutamate  (cytosol)
   Genes: WP_004212475.1

16. N-Formyl-L-glutamate amidohydrolase, EC 3.5.1.68
   H2O + N-Formyl-L-glutamate → Formate + L-Glutamate + 2 H+  (cytosol)
   Genes: WP_004212472.1